superpathway of L-asparagine biosynthesis

Organism: Oropetium thomaeum
Source: OthomaeumCyc enzyme list, placed on PMN pathways by enzyme name (computationally predicted pathway/genome database)
The source copy stores no step order; order and directions below are inferred from shared metabolites.

Reaction steps:
[L-asparagine biosynthesis II]
1. ATP + L-aspartate + ammonium => diphosphate + AMP + L-asparagine + H+ (EC 6.3.1.1; ASNSYNA-RXN)
   enzyme: asparagine synthetase, encoded by Oropetium_20150105_21785, Oropetium_20150105_22207, Oropetium_20150105_16043, Oropetium_20150105_16042, Oropetium_20150105_25917, Oropetium_20150105_01001
[L-asparagine biosynthesis I]
2. ATP + L-aspartate + L-glutamine + H2O => AMP + diphosphate + L-asparagine + L-glutamate + H+ (EC 6.3.5.4; ASNSYNB-RXN)
   enzyme: L-aspartate:L-glutamine amido-ligase (AMP-forming), encoded by Oropetium_20150105_21785, Oropetium_20150105_22207, Oropetium_20150105_16043, Oropetium_20150105_16042, Oropetium_20150105_25917, Oropetium_20150105_01001

Genes (6): Oropetium_20150105_21785, Oropetium_20150105_22207, Oropetium_20150105_16043, Oropetium_20150105_16042, Oropetium_20150105_25917, Oropetium_20150105_01001

Identifier: PWY0-1325
Pathway class: L-asparagine Biosynthesis
Sub-pathways: L-asparagine biosynthesis II; L-asparagine biosynthesis I
Evidence in the reference record: computational

Summary (from the reference record of this pathway):
L-asparagine is synthesized in Escherichia coli from L-aspartate by either of two reactions, utilizing either L-glutamine or ammonia as the amino group donor. Both reactions are ATP driven and yield AMP and pyrophosphate.

The first reaction is catalyzed only by asparagine synthetase B, while the second reaction is catalyzed by both asparagine synthetase A and asparagine synthetase B,

Null mutations in both encoding genes, asnA and asnB, result in asparagine auxotrophy, as does a null mutation only in asnB under conditions of ammonia-limited growth. A null mutation only in asnA has no observable phenotype.

The only known role of asparagine in the metabolism of Escherichia coli is as a constituent of protein.

Review: Reitzer, L. (2004) "Biosynthesis of Glutamate, Aspartate, Asparagine, L-Alanine, and D-Alanine." EcoSal 3.6.1.3 [ECOSAL].
